Organism: Setaria italica
Source: MapMan bin assignment (PLAZA 5.0)

Aminotransferase (3):
Seita.2G390600, Seita.9G251000, Seita.9G251100

MapMan bin: Amino acid metabolism > biosynthesis > pyruvate family > alanine
Identifier: 4.1.3.1
Parent bin: Amino acid metabolism > biosynthesis > pyruvate family
Child terms with annotated genes: Amino acid metabolism > biosynthesis > pyruvate family > alanine > alanine aminotransferase (3)
